Pathway: Galactose metabolism - Streptomyces cavourensis
KEGG pathway scav00052
Organism: Streptomyces cavourensis (Prokaryotes > Bacteria > Actinomycetota > Streptomyces)
Derived from the reference map by orthology, which does not show that the pathway is active here.
Class: Metabolism > Carbohydrate metabolism

Galactose degradation, Leloir pathway, galactose => alpha-D-glucose-1P (module M00632, complete in this genome)
1) D-Galactose <=> alpha-D-Galactose (R10619, EC 5.1.3.3). Catalysed by aldose 1-epimerase: CVT27_01755, CVT27_14965.
2) alpha-D-Galactose => alpha-D-Galactose 1-phosphate. ATP + alpha-D-Galactose <=> ADP + alpha-D-Galactose 1-phosphate (R01092, EC 2.7.1.6). Catalysed by galactokinase: galK (CVT27_12370).
3) alpha-D-Galactose 1-phosphate + UDP-glucose <=> UDP-alpha-D-galactose + D-Glucose 1-phosphate. UDP-glucose + alpha-D-Galactose 1-phosphate <=> D-Glucose 1-phosphate + UDP-alpha-D-galactose (R00955, EC 2.7.7.12). Catalysed by UDPglucose--hexose-1-phosphate uridylyltransferase: galT (CVT27_12380).
4) UDP-alpha-D-galactose <=> UDP-glucose. UDP-glucose <=> UDP-alpha-D-galactose (R00291, EC 5.1.3.2). Catalysed by UDP-glucose 4-epimerase: galE (CVT27_12375), CVT27_12920, CVT27_13655, CVT27_14535, galE (CVT27_29975).

Further reactions
* D-Tagatose 6-phosphate <=> D-Tagatose 1,6-bisphosphate. D-Tagatose 6-phosphate + ATP <=> D-Tagatose 1,6-bisphosphate + ADP (R03236, EC 2.7.1.11). Catalysed by ATP-dependent phosphofructokinase / diphosphate-dependent phosphofructokinase: CVT27_02940, CVT27_24250.
* alpha-D-Glucose <=> alpha-D-Glucose 6-phosphate. ATP + alpha-D-Glucose <=> ADP + alpha-D-Glucose 6-phosphate (R01786, EC 2.7.1.2). Catalysed by glucokinase: CVT27_28525, CVT27_07325, CVT27_02100, CVT27_18705.
* Galactan => D-Galactose. Galactan + H2O <=> D-Galactose + Galactan (R01105, EC 3.2.1.23). Catalysed by beta-galactosidase: CVT27_06675.
* Sucrose => D-Glucose + D-Fructose. Sucrose + H2O <=> D-Fructose + D-Glucose (R00801, EC 3.2.1.20). Catalysed by alpha-glucosidase: CVT27_00305, CVT27_03595, CVT27_07785.
* D-Glucose 1-phosphate <=> UDP-glucose. UTP + D-Glucose 1-phosphate <=> Diphosphate + UDP-glucose (R00289, EC 2.7.7.9). Catalysed by UTP--glucose-1-phosphate uridylyltransferase: galU (CVT27_12750), galU (CVT27_13520).
* D-Glucose 1-phosphate <=> alpha-D-Glucose 6-phosphate (R00959, EC 5.4.2.2). Catalysed by phosphoglucomutase: CVT27_00835.

Modules complete in this genome
* Galactose degradation, Leloir pathway, galactose => alpha-D-glucose-1P (M00632)
* UDP-Gal biosynthesis, Gal => UDP-Gal (M00554)
